Phosphatidylethanolamine biosynthesis in Neorickettsia helminthoeca str. Oregon

Class: Phospholipid metabolism. Proteins placed by automatic annotation (unreviewed entries).

Sub-pathway: phosphatidylethanolamine from CDP-diacylglycerol
Step 2 of 2: phosphatidylserine decarboxylase (EC 4.1.1.65). Genes: psd (NHE_0229, X5H3B1)
  a 1,2-diacyl-sn-glycero-3-phospho-L-serine + H(+) = a 1,2-diacyl-sn-glycero-3-phosphoethanolamine + CO2 [RHEA:20828]
